Protein export - Clostridium scindens
KEGG pathway csci03060
Organism: Clostridium scindens (Prokaryotes > Bacteria > Clostridia > Lachnoclostridium)
Derived from the reference map by orthology, which does not show that the pathway is active here.
Class: Genetic Information Processing > Folding, sorting and degradation

Genes:
  secY (HDCHBGLK_00515): Protein translocase subunit SecY [K03076]
  secE (HDCHBGLK_00817): Protein translocase subunit SecE [K03073]
  secG (HDCHBGLK_02166): putative protein-export membrane protein SecG [K03075]
  HDCHBGLK_01411: hypothetical protein [K12257]
  HDCHBGLK_03418: hypothetical protein [K12257]
  HDCHBGLK_02820: hypothetical protein [K03210]
  yidC2 (HDCHBGLK_01193): Membrane protein insertase YidC 2 [K03217]
  secA (HDCHBGLK_00029): Protein translocase subunit SecA [K03070; EC 7.4.2.8]
  ffh (HDCHBGLK_03244): Signal recognition particle protein [K03106; EC 3.6.5.4]
  ftsY (HDCHBGLK_02919): Signal recognition particle receptor FtsY [K03110]
  sipS_1 (HDCHBGLK_00219): Signal peptidase I S [K03100; EC 3.4.21.89]
  HDCHBGLK_00821: hypothetical protein [K03100; EC 3.4.21.89]
  spsB (HDCHBGLK_01056): Signal peptidase IB [K03100; EC 3.4.21.89]
  sipP (HDCHBGLK_03236): Signal peptidase I P [K03100; EC 3.4.21.89]
  sipS_2 (HDCHBGLK_03238): Signal peptidase I S [K03100; EC 3.4.21.89]
  lspA_1 (HDCHBGLK_01757): Lipoprotein signal peptidase [K03101; EC 3.4.23.36]
  HDCHBGLK_02105: hypothetical protein [K03101; EC 3.4.23.36]
  lspA_2 (HDCHBGLK_03038): Lipoprotein signal peptidase [K03101; EC 3.4.23.36]
  sipW_1 (HDCHBGLK_00965): Signal peptidase I W [K13280; EC 3.4.21.89]
  sipW_2 (HDCHBGLK_02679): Signal peptidase I W [K13280; EC 3.4.21.89]
